AGORA2 Lactobacillus animalis ERR2221125: Vitamin B12 metabolism
Organism: Lactobacillus animalis ERR2221125
6 reactions.
Reactions are grouped by the subsystem they have in other AGORA2 strains.

1. Cobinamide adenyltransferase, EC 2.5.1.17
   ATP + Cobinamide + proton <=> Adenosyl cobinamide + triphosphate(5-)  (cytoplasm)

2. Adenosyl cobinamide kinase, EC 2.7.1.156
   Adenosyl cobinamide + ATP => Adenosyl cobinamide phosphate + ADP + proton  (cytoplasm)

3. Adenosyl cobinamide phosphate guanyltransferase, EC 2.7.1.156
   Adenosyl cobinamide phosphate + GTP + proton => Adenosine-GDP-cobinamide + Diphosphate  (cytoplasm)

4. Adenosylcobalamin 5-phosphate synthase, EC 3.1.3.73
   Adenosine-GDP-cobinamide + N1-(alpha-D-ribosyl)-5,6-dimethylbenzimidazole => Adenosylcobalamin + GMP + proton  (cytoplasm)

5. Oxygen Independent coproporphyrinogen-III oxidase, EC 1.3.99.22
   2 S-Adenosyl-L-methionine + Coproporphyrinogen III => 2 Carbon dioxide + 2 5-Deoxyadenosine + 2 L-methionine + Protoporphyrinogen IX  (cytoplasm)

6. alpha-ribazole 5-phosphate phosphatase, EC 3.1.3.-
   N1-(5-Phospho-alpha-D-ribosyl)-5,6-dimethylbenzimidazole + Water => hydrogenphosphate + N1-(alpha-D-ribosyl)-5,6-dimethylbenzimidazole  (cytoplasm)